L-histidine biosynthesis in Ectocarpus fasciculatus
Subsystem of 16bestgem Ectocarpus fasciculatus MALE, a genome-scale metabolic model of Ectocarpus fasciculatus. It holds 7 reactions and 7 genes.

1. 1-(5-Phospho-D-ribosyl)-ATP:pyrophosphate phosphoribosyl-transferase (ATPPHOSPHORIBOSYLTRANS-RXN)
   1-(5-phospho-β-D-ribosyl)-ATP + diphosphate <-> ATP + 5-phospho-α-D-ribose 1-diphosphate  (cytosol)
   Genes: E_fasciculatus_M_contig20_6603_1

2. 5-Amino-2-oxopentanoate:2-oxoglutarate aminotransferase (HISTAMINOTRANS-RXN)
   L-histidinol phosphate + 2-oxoglutarate <-> 3-(imidazol-4-yl)-2-oxopropyl phosphate + L-glutamate  (cytosol)
   Genes: E_fasciculatus_M_contig3_10079_1

3. Phosphoribosyl-ATP pyrophosphohydrolase (HISTPRATPHYD-RXN)
   1-(5-phospho-β-D-ribosyl)-ATP + H2O -> 1-(5-phospho-β-D-ribosyl)-AMP + diphosphate + H+  (cytosol)
   Genes: (E_fasciculatus_M_contig168_4850_1 and E_fasciculatus_M_contig168_4849_1) or (E_fasciculatus_M_contig168_4849_1) or (E_fasciculatus_M_contig168_4850_1)

4. 1-(5-phospho-D-ribosyl)-AMP 1,6-hydrolase (HISTCYCLOHYD-RXN)
   1-(5-phospho-β-D-ribosyl)-AMP + H2O -> 1-(5-phospho-β-D-ribosyl)-5-[(5-phosphoribosylamino)methylideneamino]imidazole-4-carboxamide  (cytosol)
   Genes: (E_fasciculatus_M_contig168_4850_1 and E_fasciculatus_M_contig168_4849_1) or (E_fasciculatus_M_contig168_4849_1) or (E_fasciculatus_M_contig168_4850_1)

5. N-(5'-Phospho-D-ribosylformimino)-5-amino-1- (PRIBFAICARPISOM-RXN)
   1-(5-phospho-β-D-ribosyl)-5-[(5-phosphoribosylamino)methylideneamino]imidazole-4-carboxamide -> phosphoribulosylformimino-AICAR-phosphate  (cytosol)
   Genes: (E_fasciculatus_M_contig215_7208_1) or (E_fasciculatus_M_contig3_10079_1)

6. imidazoleglycerol-phosphate synthase (GLUTAMIDOTRANS-RXN)
   phosphoribulosylformimino-AICAR-phosphate + L-glutamine -> H+ + L-glutamate + D-erythro-1-(imidazol-4-yl)-glycerol 3-phosphate + 5-amino-1-(5-phospho-D-ribosyl)imidazole-4-carboxamide  (cytosol)
   Genes: E_fasciculatus_M_contig218_7257_1

7. D-erythro-1-(Imidazol-4-yl)glycerol 3-phosphate hydro-lyase (IMIDPHOSDEHYD-RXN)
   D-erythro-1-(imidazol-4-yl)-glycerol 3-phosphate -> 3-(imidazol-4-yl)-2-oxopropyl phosphate + H2O  (cytosol)
   Genes: E_fasciculatus_M_contig26_8690_1